L-leucine biosynthesis in Limosilactobacillus gastricus DSM 16045

Class: Amino-acid biosynthesis. Proteins placed by automatic annotation (unreviewed entries).

Sub-pathway: L-leucine from 3-methyl-2-oxobutanoate
Step 2 of 4: 3-isopropylmalate dehydratase (EC 4.2.1.33). Genes: leuD (FC60_GL000395, A0A0R1VEB2), leuC (FC60_GL000394, A0A0R1VG54)
  (2R,3S)-3-isopropylmalate = (2S)-2-isopropylmalate [RHEA:32287]
Step 3 of 4: 3-isopropylmalate dehydrogenase (EC 1.1.1.85). Genes: FC60_GL000393 (A0A0R1V951)
  (2R,3S)-3-isopropylmalate + NAD(+) = 4-methyl-2-oxopentanoate + CO2 + NADH [RHEA:32271]
